Organism: Phaseolus vulgaris
Source: PlantRegMap
Method: promoter motif matches that lie in conserved elements or pass the FunTFBS conservation filter

Targets with a functional binding site (FunTFBS) (16):
Phvul.002G115100 Phvul.002G243500 Phvul.003G053600 Phvul.003G070300 Phvul.003G080500 Phvul.003G140400 Phvul.003G230900 Phvul.005G030100 Phvul.005G048300 Phvul.005G139800 Phvul.006G113000 Phvul.007G097600 Phvul.007G155700 Phvul.008G095500 Phvul.008G115800 Phvul.009G112900

Targets with a motif in a conserved element (23):
Phvul.001G190100, Phvul.001G193900, Phvul.001G227700, Phvul.002G071000, Phvul.002G141100, Phvul.003G007900, Phvul.003G041400, Phvul.003G203100, Phvul.004G123000, Phvul.005G004800, Phvul.005G084800, Phvul.006G220400, Phvul.007G183500, Phvul.007G267700, Phvul.008G010300, Phvul.008G189400, Phvul.008G208100, Phvul.008G248500, Phvul.008G286400, Phvul.009G023100, Phvul.009G224800, Phvul.010G126100, Phvul.011G168000

Regulon: Phvul.007G060500 targets
